Histidine biosynthesis in Oricola thermophila MEBiC13590

Genome GCF_013358405.1 (Alphaproteobacteria); 9 of 11 orthologous groups present.

- PrsA, Phosphoribosylpyrophosphate synthetase (COG0462; EC 2.7.6.1): HTY61_RS00825 (WP_175275003.1, 312 aa)
- HisG, ATP phosphoribosyltransferase (COG0040; EC 2.4.2.17): HTY61_RS12595 (WP_175277126.1, 233 aa)
- HisI2, Phosphoribosyl-ATP pyrophosphohydrolase (COG0140; EC 3.6.1.31): HTY61_RS15820 (WP_175277703.1, 107 aa)
- HisI1, Phosphoribosyl-AMP cyclohydrolase (COG0139; EC 3.5.4.19): HTY61_RS06210 (WP_175275975.1, 156 aa)
- HisA, Phosphoribosylformimino-5-aminoimidazole carboxamide ribonucleotide (ProFAR) isomerase (COG0106; EC 5.3.1.16): HTY61_RS15830 (WP_175277705.1, 250 aa)
- HisF, Imidazole glycerol-phosphate, synthase subunit (COG0107; EC 4.3.2.10): HTY61_RS15825 (WP_175277704.1, 259 aa)
- HisH, Imidazole glycerol-phosphate synthase, glutamine amidotransferase subunit (COG0118; EC 4.3.2.10): HTY61_RS15835 (WP_175277706.1, 216 aa)
- HisB2, Imidazole glycerol-phosphate dehydratase (COG0131; EC 4.2.1.19): HTY61_RS15845 (WP_175277708.1, 199 aa)
- HisD, Histidinol dehydrogenase (COG0141; EC 1.1.1.23): HTY61_RS01260 (WP_246272889.1, 432 aa), HTY61_RS12010 (WP_175277020.1, 436 aa)
Not found in this genome: HisB1/GmhB (COG0241), HIS2 (COG1387)
